A KEGG organism pathway
Organism: Cryptococcus deuterogattii (Eukaryotes > Fungi > Basidiomycetes > Tremellomycetes)
Projected from a reference pathway through KEGG orthologs, so not all of it need apply to this organism.

Reactions:
- O-1-Alk-1-enyl-2-acyl-sn-glycero-3-phosphoethanolamine <=> 1-Alkenyl-2-acylglycerol. O-1-Alk-1-enyl-2-acyl-sn-glycero-3-phosphoethanolamine + CMP <=> 1-Alkenyl-2-acylglycerol + CDP-ethanolamine (R07384, EC 2.7.8.1). Catalysed by ethanolaminephosphotransferase: CNBG_2010.
- O-1-Alk-1-enyl-2-acyl-sn-glycero-3-phosphoethanolamine => 2-Acyl-1-(1-alkenyl)-sn-glycero-3-phosphate. O-1-Alk-1-enyl-2-acyl-sn-glycero-3-phosphoethanolamine + H2O <=> 2-Acyl-1-(1-alkenyl)-sn-glycero-3-phosphate + Ethanolamine (R07385, EC 3.1.4.4). Catalysed by phospholipase D1/2: CNBG_5874, CNBG_9404.
- 2-Acetyl-1-alkyl-sn-glycero-3-phosphocholine => 1-Organyl-2-lyso-sn-glycero-3-phosphocholine. 2-Acetyl-1-alkyl-sn-glycero-3-phosphocholine + H2O <=> 1-Organyl-2-lyso-sn-glycero-3-phosphocholine + Acetate (R04452, EC 3.1.1.47). Catalysed by platelet-activating factor acetylhydrolase: CNBG_2121; platelet-activating factor acetylhydrolase IB subunit alpha: CNBG_0702.
- 1-Organyl-2-lyso-sn-glycero-3-phosphocholine => 2-Acetyl-1-alkyl-sn-glycero-3-phosphocholine. Acetyl-CoA + 1-Organyl-2-lyso-sn-glycero-3-phosphocholine <=> CoA + 2-Acetyl-1-alkyl-sn-glycero-3-phosphocholine (R03437, EC 2.3.1.67). Catalysed by lysophospholipid acyltransferase: CNBG_0220.
- 1-Alkyl-2-acylglycerol => 1-Alkyl-2-acylglycerophosphoethanolamine. CDP-ethanolamine + 1-Alkyl-2-acylglycerol <=> CMP + 1-Alkyl-2-acylglycerophosphoethanolamine (R06364, EC 2.7.8.1). Catalysed by ethanolaminephosphotransferase: CNBG_2010.

Name of this pathway: Ether lipid metabolism - Cryptococcus deuterogattii
KEGG pathway cdeu00565
Class: Metabolism > Lipid metabolism
